UDP-N-acetyl-alpha-D-glucosamine biosynthesis in Alcanivorax sediminis

Class: Nucleotide-sugar biosynthesis. Proteins placed by automatic annotation (unreviewed entries).

Sub-pathway: UDP-N-acetyl-alpha-D-glucosamine from N-acetyl-alpha-D-glucosamine 1-phosphate
Step 1 of 1: UDP-N-acetylglucosamine diphosphorylase (EC 2.7.7.23); glucosamine-1-phosphate N-acetyltransferase (EC 2.3.1.157). Genes: glmU (GFN93_03030, A0A6N7LT58)
  N-acetyl-alpha-D-glucosamine 1-phosphate + UTP + H(+) = UDP-N-acetyl-alpha-D-glucosamine + diphosphate [RHEA:13509]
  alpha-D-glucosamine 1-phosphate + acetyl-CoA = N-acetyl-alpha-D-glucosamine 1-phosphate + CoA + H(+) [RHEA:13725]
